Carbohydrate-active enzymes of one genome, by CAZy family (locus or protein name [GenBank protein]).
Glycoside Hydrolases (GH) in 3 proteins; GlycosylTransferases (GT) in 3 proteins; Carbohydrate Esterases (CE) in 1 proteins

GH5
  FK497_02800 [QLK12069.1]
GH25
  FK497_05800 [QLK11717.1]
GHnc
  FK497_01080 [QLK10970.1]
GT2
  FK497_04400 [QLK11506.1]
GT28
  FK497_03155 (MurG) [QLK11310.1]
GT119
  FK497_02630 (RodA) [QLK11229.1]
CE4
  FK497_04710 [QLK11559.1]

This is Wolbachia endosymbiont of Diaphorina citri isolate dawsonii.